Glycosylphosphatidylinositol-anchor biosynthesis in Mus spicilegus

Class: Glycolipid biosynthesis. Proteins placed by automatic annotation (unreviewed entries).

Member: N-acetylglucosaminylphosphatidylinositol deacetylase (EC 3.5.1.89). Genes: ENSMSIG00000017496.1 (A0A8C6MXN0)
  a 6-(N-acetyl-alpha-D-glucosaminyl)-1-(1,2-diacyl-sn-glycero-3-phospho)-1D-myo-inositol + H2O = a 6-(alpha-D-glucosaminyl)-1-(1,2-diacyl-sn-glycero-3-phospho)-1D-myo-inositol + acetate [RHEA:11660]
Member: phosphatidylinositol N-acetylglucosaminyltransferase (EC 2.4.1.198). Genes: ENSMSIG00000009053.1 (A0A8C6GRS1)
  a 1,2-diacyl-sn-glycero-3-phospho-(1D-myo-inositol) + UDP-N-acetyl-alpha-D-glucosamine = a 6-(N-acetyl-alpha-D-glucosaminyl)-1-(1,2-diacyl-sn-glycero-3-phospho)-1D-myo-inositol + UDP + H(+) [RHEA:14789]
Other members. Genes: ENSMSIG00000000284.1 (A0A8C6G4C7), ENSMSIG00000002051.1 (A0A8C6G8T1), ENSMSIG00000002063.1 (A0A8C6G974), ENSMSIG00000006916.1 (A0A8C6GLN4), ENSMSIG00000008141.1 (A0A8C6GP68), ENSMSIG00000010264.1 (A0A8C6GVC0), ENSMSIG00000010538.1 (A0A8C6GVZ1), ENSMSIG00000009975.1 (A0A8C6GW25), ENSMSIG00000011294.1 (A0A8C6GXT6), ENSMSIG00000013888.1 (A0A8C6H5Y2), ENSMSIG00000015210.1 (A0A8C6H7H2), ENSMSIG00000017830.1 (A0A8C6HF35), ENSMSIG00000021029.1 (A0A8C6HP51), ENSMSIG00000020443.1 (A0A8C6HQC2), ENSMSIG00000029043.1 (A0A8C6ICT1)
